Thymidylate biosynthesis in Brenneria goodwinii FRB141

Genome GCF_002291445.1 (Gammaproteobacteria); 5 of 7 orthologous groups present.

- NrdD, Anaerobic ribonucleoside-triphosphate reductase (COG1328; EC 1.1.98.6): AWC36_RS16605 (WP_048636421.1, 712 aa)
  a ribonucleoside 5'-triphosphate + formate + H(+) = a 2'-deoxyribonucleoside 5'-triphosphate + CO2 + H2O
- Dcd, dCTP deaminase (COG0717; EC 3.5.4.13): AWC36_RS11910 (WP_048635598.1, 193 aa)
  dCTP + H2O + H(+) = dUTP + NH4(+)
- Dut, dUTP pyrophosphatase (dUTPase) (COG0756; EC 3.6.1.23): AWC36_RS19965 (WP_095835301.1, 152 aa)
  dUTP + H2O = dUMP + diphosphate + H(+)
- ThyA, Thymidylate synthase (COG0207; EC 2.1.1.45): AWC36_RS13865 (WP_048635933.1, 264 aa)
  dUMP + (6R)-5,10-methylene-5,6,7,8-tetrahydrofolate = 7,8-dihydrofolate + dTMP
- Tmk, Thymidylate kinase (COG0125; EC 2.7.4.9): AWC36_RS05645 (WP_048638539.1, 222 aa)
  dTMP + ATP = dTDP + ADP
Not found in this genome: Dut2 (COG4508), ThyX (COG1351)
